D-ribose degradation in Marinomonas balearica

Class: Carbohydrate metabolism. Proteins placed by automatic annotation (unreviewed entries).

Sub-pathway: D-ribose 5-phosphate from beta-D-ribopyranose
Step 2 of 2: ribokinase (EC 2.7.1.15). Genes: rbsK (DFP79_1211, A0A4R6MB34)
  D-ribose + ATP = D-ribose 5-phosphate + ADP + H(+) [RHEA:13697]
